Aminoacyl-tRNA biosynthesis - Oscillibacter valericigenes
KEGG pathway ova00970
Organism: Oscillibacter valericigenes (Prokaryotes > Bacteria > Clostridia > Oscillibacter)
The steps and any description are KEGG's general ones. This genome's genes are matched to them by orthology.
Class: Genetic Information Processing > Translation

Reactions
- L-Tyrosine => L-Tyrosyl-tRNA(Tyr). ATP + L-Tyrosine + tRNA(Tyr) <=> AMP + Diphosphate + L-Tyrosyl-tRNA(Tyr) (R02918, EC 6.1.1.1). Catalysed by tyrosyl-tRNA synthetase: tyrS (OBV_22270).
- L-Alanine => L-Alanyl-tRNA. ATP + L-Alanine + tRNA(Ala) <=> AMP + Diphosphate + L-Alanyl-tRNA (R03038, EC 6.1.1.7). Catalysed by alanyl-tRNA synthetase: alaS (OBV_26450), OBV_46490.
- L-Arginine => L-Arginyl-tRNA(Arg). ATP + L-Arginine + tRNA(Arg) <=> AMP + Diphosphate + L-Arginyl-tRNA(Arg) (R03646, EC 6.1.1.19). Catalysed by arginyl-tRNA synthetase: argS (OBV_40020).
- L-Asparagine => L-Asparaginyl-tRNA(Asn). ATP + L-Asparagine + tRNA(Asn) <=> AMP + Diphosphate + L-Asparaginyl-tRNA(Asn) (R03648, EC 6.1.1.22). Catalysed by asparaginyl-tRNA synthetase: asnS (OBV_05380).
- L-Cysteine => L-Cysteinyl-tRNA(Cys). ATP + L-Cysteine + tRNA(Cys) <=> AMP + Diphosphate + L-Cysteinyl-tRNA(Cys) (R03650, EC 6.1.1.16). Catalysed by cysteinyl-tRNA synthetase: cysS (OBV_06400).
- L-Glutamine => Glutaminyl-tRNA. ATP + L-Glutamine + tRNA(Gln) <=> AMP + Diphosphate + Glutaminyl-tRNA (R03652, EC 6.1.1.18). Catalysed by glutaminyl-tRNA synthetase: glnS (OBV_24430).
- Glycine => Glycyl-tRNA(Gly). ATP + Glycine + tRNA(Gly) <=> AMP + Diphosphate + Glycyl-tRNA(Gly) (R03654, EC 6.1.1.14). Catalysed by glycyl-tRNA synthetase: glyQS (OBV_46510).
- L-Histidine => L-Histidyl-tRNA(His). ATP + L-Histidine + tRNA(His) <=> AMP + Diphosphate + L-Histidyl-tRNA(His) (R03655, EC 6.1.1.21). Catalysed by histidyl-tRNA synthetase: hisS (OBV_46440).
- L-Isoleucine => L-Isoleucyl-tRNA(Ile). ATP + L-Isoleucine + tRNA(Ile) <=> AMP + Diphosphate + L-Isoleucyl-tRNA(Ile) (R03656, EC 6.1.1.5). Catalysed by isoleucyl-tRNA synthetase: ileS (OBV_46000).
- L-Leucine => L-Leucyl-tRNA. ATP + L-Leucine + tRNA(Leu) <=> AMP + Diphosphate + L-Leucyl-tRNA (R03657, EC 6.1.1.4). Catalysed by leucyl-tRNA synthetase: leuS (OBV_29720).
- L-Lysine => L-Lysyl-tRNA. ATP + L-Lysine + tRNA(Lys) <=> AMP + Diphosphate + L-Lysyl-tRNA (R03658, EC 6.1.1.6). Catalysed by lysyl-tRNA synthetase, class II: lysS (OBV_25580).
- L-Methionine => L-Methionyl-tRNA. ATP + L-Methionine + tRNA(Met) <=> AMP + Diphosphate + L-Methionyl-tRNA (R03659, EC 6.1.1.10). Catalysed by methionyl-tRNA synthetase: metG (OBV_00150).
- L-Methionyl-tRNA + 10-Formyltetrahydrofolate <=> Tetrahydrofolate + N-Formylmethionyl-tRNA (R03940, EC 2.1.2.9). Catalysed by methionyl-tRNA formyltransferase: fmt (OBV_23230).
- L-Phenylalanine => L-Phenylalanyl-tRNA(Phe). ATP + L-Phenylalanine + tRNA(Phe) <=> AMP + Diphosphate + L-Phenylalanyl-tRNA(Phe) (R03660, EC 6.1.1.20). Catalysed by phenylalanyl-tRNA synthetase alpha chain: pheS (OBV_19090); phenylalanyl-tRNA synthetase beta chain: pheT (OBV_19080).
- L-Proline => L-Prolyl-tRNA(Pro). ATP + L-Proline + tRNA(Pro) <=> AMP + Diphosphate + L-Prolyl-tRNA(Pro) (R03661, EC 6.1.1.15). Catalysed by prolyl-tRNA synthetase: tyrS (OBV_33630).
- L-Serine => L-Seryl-tRNA(Ser). ATP + L-Serine + tRNA(Ser) <=> AMP + Diphosphate + L-Seryl-tRNA(Ser) (R03662, EC 6.1.1.11). Catalysed by seryl-tRNA synthetase: serS (OBV_46390).
- L-Threonine => L-Threonyl-tRNA(Thr). ATP + L-Threonine + tRNA(Thr) <=> AMP + Diphosphate + L-Threonyl-tRNA(Thr) (R03663, EC 6.1.1.3). Catalysed by threonyl-tRNA synthetase: thrS (OBV_21030).
- L-Tryptophan => L-Tryptophanyl-tRNA(Trp). ATP + L-Tryptophan + tRNA(Trp) <=> AMP + Diphosphate + L-Tryptophanyl-tRNA(Trp) (R03664, EC 6.1.1.2). Catalysed by tryptophanyl-tRNA synthetase: trpS (OBV_22400).
- L-Valine => L-Valyl-tRNA(Val). ATP + L-Valine + tRNA(Val) <=> AMP + Diphosphate + L-Valyl-tRNA(Val) (R03665, EC 6.1.1.9). Catalysed by valyl-tRNA synthetase: valS (OBV_15630).
- L-Aspartate => L-Aspartyl-tRNA(Asp). tRNA(Asp) + L-Aspartate + ATP <=> L-Aspartyl-tRNA(Asp) + Diphosphate + AMP (R05577, EC 6.1.1.12). Catalysed by aspartyl-tRNA synthetase: aspS (OBV_46460).
- L-Glutamate => L-Glutamyl-tRNA(Glu). tRNA(Glu) + L-Glutamate + ATP <=> L-Glutamyl-tRNA(Glu) + Diphosphate + AMP (R05578, EC 6.1.1.17). Catalysed by glutamyl-tRNA synthetase: gltX (OBV_02590), gltX (OBV_22410).
- L-Serine => L-Seryl-tRNA(Sec). ATP + L-Serine + tRNA(Sec) <=> AMP + Diphosphate + L-Seryl-tRNA(Sec) (R08218, EC 6.1.1.11). Catalysed by seryl-tRNA synthetase: serS.

Other genes on the map
- OBV_t0080: tRNA-Ala [K14218]
- OBV_t0170: tRNA-Ala [K14218]
- OBV_t0220: tRNA-Ala [K14218]
- OBV_t0290: tRNA-Ala [K14218]
- OBV_t0440: tRNA-Ala [K14218]
- OBV_t0450: tRNA-Ala [K14218]
- OBV_t0260: tRNA-Arg [K14219]
- OBV_t0270: tRNA-Arg [K14219]
- OBV_t0460: tRNA-Arg [K14219]
- OBV_t0540: tRNA-Arg [K14219]
- OBV_t0120: tRNA-Asn [K14220]
- OBV_t0150: tRNA-Asp [K14221]
- OBV_t0390: tRNA-Asp [K14221]
- OBV_t0360: tRNA-Cys [K14222]
- OBV_t0210: tRNA-Gln [K14223]
- OBV_t0520: tRNA-Gln [K14223]
- OBV_t0110: tRNA-Glu [K14224]
- OBV_t0200: tRNA-Glu [K14224]
- OBV_t0250: tRNA-Glu [K14224]
- OBV_t0420: tRNA-Glu [K14224]
- OBV_t0010: tRNA-Gly [K14225]
- OBV_t0070: tRNA-Gly [K14225]
- OBV_t0370: tRNA-Gly [K14225]
- OBV_t0550: tRNA-Gly [K14225]
- OBV_t0530: tRNA-His [K14226]
- OBV_t0090: tRNA-Ile [K14227]
- OBV_t0180: tRNA-Ile [K14227]
- OBV_t0230: tRNA-Ile [K14227]
- OBV_t0020: tRNA-Leu [K14228]
- OBV_t0040: tRNA-Leu [K14228]
- OBV_t0310: tRNA-Leu [K14228]
- OBV_t0320: tRNA-Leu [K14228]
- OBV_t0330: tRNA-Leu [K14228]
- OBV_t0580: tRNA-Leu [K14228]
- OBV_t0100: tRNA-Lys [K14229]
- OBV_t0190: tRNA-Lys [K14229]
- OBV_t0240: tRNA-Lys [K14229]
- OBV_t0510: tRNA-Lys [K14229]
- OBV_t0030: tRNA-Met [K14230]
- OBV_t0130: tRNA-Met [K14230]
- OBV_t0350: tRNA-Met [K14230]
- OBV_t0430: tRNA-Met [K14230]
- OBV_t0380: tRNA-Phe [K14231]
- OBV_t0280: tRNA-Pro [K14232]
- OBV_t0340: tRNA-Pro [K14232]
- OBV_t0570: tRNA-Pro [K14232]
- OBV_t0470: tRNA-Ser [K14233]
- OBV_t0480: tRNA-Ser [K14233]
- OBV_t0500: tRNA-Ser [K14233]
- OBV_t0560: tRNA-Ser [K14233]
- OBV_t0060: tRNA-Thr [K14234]
- OBV_t0160: tRNA-Thr [K14234]
- OBV_t0300: tRNA-Thr [K14234]
- OBV_t0140: tRNA-Trp [K14235]
- OBV_t0050: tRNA-Tyr [K14236]
- OBV_t0400: tRNA-Val [K14237]
- OBV_t0410: tRNA-Val [K14237]
- OBV_t0490: tRNA-Val [K14237]
